A KEGG organism pathway
Organism: Eupeodes corollae (Eukaryotes > Animals > Insects > Diptera)
Projected from a reference pathway through KEGG orthologs, so not all of it need apply to this organism.

## Genes
  Hsc70-3 (129939954): endoplasmic reticulum chaperone BiP [K09490; EC 5.6.1.10]
  PEK (129943210): eukaryotic translation initiation factor 2-alpha kinase [K08860; EC 2.7.11.1]
  Gcn2 (129938677): eIF-2-alpha kinase GCN2 [K16196; EC 2.7.11.1]
  Atg8a (129943148): gamma-aminobutyric acid receptor-associated protein [K08341]
  129944154: heat shock protein 83-like [K04079]
  129944395: heat shock protein 83 [K04079]
  Chchd2 (129947341): coiled-coil-helix-coiled-coil-helix domain-containing protein 10, mitochondrial [K22758]
  Lon (129942908): lon protease homolog, mitochondrial isoform X1 [K08675; EC 3.4.21.53]
  eIF2alpha (129948117): eukaryotic translation initiation factor 2 subunit 1 [K03237]
  eIF2beta (129945889): eukaryotic translation initiation factor 2 subunit 2 isoform X1 [K03238]
  eIF2gamma (129938391): eukaryotic translation initiation factor 2 subunit 3 [K03242]
  eIF2Balpha (129938366): translation initiation factor eIF-2B subunit alpha [K03239]
  eIF2Bbeta (129946482): translation initiation factor eIF-2B subunit beta [K03754]
  eIF2Bgamma (129949914): translation initiation factor eIF-2B subunit gamma [K03241]
  eIF2Bdelta (129951589): translation initiation factor eIF-2B subunit delta isoform X1 [K03680]
  eIF2Bepsilon (129946922): translation initiation factor eIF-2B subunit epsilon [K03240]
  CYL45_mgt03 (35199144): tRNA-Met [K14230]
  Pp1alpha-96A (129941043): serine/threonine-protein phosphatase alpha-1 isoform isoform X1 [K06269; EC 3.1.3.16]
  flw (129944543): serine/threonine-protein phosphatase beta isoform isoform X1 [K06269; EC 3.1.3.16]
  crc (129952394): activating transcription factor of chaperone isoform X1 [K04374]
  Hsc70-5 (129949509): heat shock 70 kDa protein cognate 5 [K04043]
  129945443: heat shock protein 60A [K04077; EC 5.6.1.7]
  129945498: heat shock protein 60A [K04077; EC 5.6.1.7]
  Tor (129949332): serine/threonine-protein kinase Tor [K07203; EC 2.7.11.1]
  129944055: uncharacterized protein LOC129944055 isoform X1 [K07204]
  Lst8 (129945637): protein LST8 homolog [K08266]
  Tti1 (129942000): TELO2-interacting protein 1 homolog [K20403]
  129939077: putative glutathione-specific gamma-glutamylcyclotransferase 2 [K07232; EC 4.3.2.7]
  129954057: glutathione-specific gamma-glutamylcyclotransferase 1 [K07232; EC 4.3.2.7]

The pathway described above: Integrated stress response (ISR) signaling pathway - Eupeodes corollae
KEGG pathway ecoe04156
Class: Cellular Processes > Cell growth and death
